One subsystem of ecModel_batch_curated (Yeast-Species-GEMs, ec_Lachancea_thermotolerans_GEM), a genome-scale metabolic model of Lachancea thermotolerans: 19 reactions and 13 genes.

1. aldehyde dehydrogenase (acetylaldehyde, NAD), EC 1.2.1.5
   acetaldehyde + H2O + NAD -> acetate + 2 H+ + NADH  (mitochondrion)
   Genes: ALD4 [YOR374W]

2. aldehyde dehydrogenase (acetylaldehyde, NADP), EC 1.2.1.5
   acetaldehyde + H2O + NADP(+) -> acetate + 2 H+ + NADPH  (mitochondrion)
   Genes: ALD5 [C5DFX3_LACTC] or ALD4 [YOR374W]

3. aldehyde dehydrogenase (indole-3-acetaldehyde, NAD), EC 1.2.1.5
   H2O + indol-3-ylacetaldehyde + NAD -> 2 H+ + indole-3-acetate + NADH  (mitochondrion)
   Genes: ALD4 [YOR374W]

4. aldehyde dehydrogenase (indole-3-acetaldehyde, NADP), EC 1.2.1.5
   H2O + indol-3-ylacetaldehyde + NADP(+) -> 2 H+ + indole-3-acetate + NADPH  (mitochondrion)
   Genes: ALD5 [C5DFX3_LACTC] or ALD4 [YOR374W]

5. Aminobutyraldehyde dehydrogenase, EC 1.2.1.5
   4-aminobutanal + H2O + NAD -> gamma-aminobutyrate + 2 H+ + NADH  (mitochondrion)
   Genes: ALD4 [YOR374W]

6. saccharopine dehydrogenase (NADP, L-glutamate forming), EC 1.5.1.10
   H+ + L-allysine + L-glutamate + NADPH -> H2O + L-saccharopine + NADP(+)  (cytoplasm)
   Genes: LYS9 [C5DC40_LACTC]

7. saccharopine dehydrogenase (NAD, L-lysine forming) (No1)
   H2O + L-saccharopine + NAD + 1.4775e-05 prot_C5DDF5 -> 2-oxoglutarate + H+ + L-lysine + NADH  (cytoplasm)
   Genes: LYS1 [C5DDF5_LACTC]

8. aldehyde dehydrogenase (acetaldehyde, NADP), EC 1.2.1.4
   acetaldehyde + H2O + NADP(+) -> acetate + 2 H+ + NADPH  (cytoplasm)
   Genes: ALD6 [YPL061W]

9. aldehyde dehydrogenase (indole-3-acetaldehyde, NADP), EC 1.2.1.4
   H2O + indol-3-ylacetaldehyde + NADP(+) -> 2 H+ + indole-3-acetate + NADPH  (cytoplasm)
   Genes: ALD6 [YPL061W]

10. succinate-semialdehyde dehydrogenase (NADP), EC 1.2.1.16
   H2O + NADP(+) + succinic semialdehyde -> 2 H+ + NADPH + succinate  (cytoplasm)
   Genes: UGA2 [C5E2W1_LACTC]

11. acetyl-CoA C-acetyltransferase, EC 2.3.1.9
   2 acetyl-CoA -> acetoacetyl-CoA + CoA  (cytoplasm)
   Genes: ERG10 [C5DIB4_LACTC]

12. acetyl-CoA C-acetyltransferase (reversible), EC 2.3.1.9
   acetoacetyl-CoA + CoA -> 2 acetyl-CoA  (cytoplasm)
   Genes: ERG10 [C5DIB4_LACTC]

13. acetyl-CoA C-acetyltransferase, EC 2.3.1.9
   2 acetyl-CoA -> acetoacetyl-CoA + CoA  (mitochondrion)
   Genes: ERG10 [C5DIB4_LACTC]

14. acetyl-CoA C-acetyltransferase (reversible), EC 2.3.1.9
   acetoacetyl-CoA + CoA -> 2 acetyl-CoA  (mitochondrion)
   Genes: ERG10 [C5DIB4_LACTC]

15. glycine-cleavage complex (lipoamide) (arm)
   dihydrolipoamide + NAD -> pmet_r_0505  (mitochondrion)
   Genes: (GCV3 [C5DFY8_LACTC] and GCV1 [C5DEC3_LACTC] and LPD1 [C5DBI9_LACTC] and GCV2 [C5E278_LACTC]) or (KGD2 [C5DMW4_LACTC] and LPD1 [C5DBI9_LACTC] and KGD1 [C5DMI7_LACTC])

16. glycine-cleavage complex (lipoamide) (No1)
   3.0899e-07 prot_C5DBI9 [cytoplasm] + 3.0899e-07 prot_C5DEC3 [cytoplasm] + 3.0899e-07 prot_C5DFY8 [cytoplasm] + 3.0899e-07 prot_C5E278 [cytoplasm] + pmet_r_0505 [mitochondrion] -> H+ [mitochondrion] + lipoamide [mitochondrion] + NADH [mitochondrion]
   Genes: GCV3 [C5DFY8_LACTC] and GCV1 [C5DEC3_LACTC] and LPD1 [C5DBI9_LACTC] and GCV2 [C5E278_LACTC]

17. oxoglutarate dehydrogenase (lipoamide) (No1)
   2-oxoglutarate [mitochondrion] + H+ [mitochondrion] + lipoamide [mitochondrion] + 4.2801e-07 prot_C5DBI9 [cytoplasm] + 4.2801e-07 prot_C5DMI7 [cytoplasm] + 4.2801e-07 prot_C5DMW4 [cytoplasm] -> CO2 [mitochondrion] + S(8)-succinyldihydrolipoamide [mitochondrion]
   Genes: KGD2 [C5DMW4_LACTC] and LPD1 [C5DBI9_LACTC] and KGD1 [C5DMI7_LACTC]

18. oxoglutarate dehydrogenase (dihydrolipoamide S-succinyltransferase) (No1)
   CoA [mitochondrion] + S(8)-succinyldihydrolipoamide [mitochondrion] + 3.0899e-07 prot_C5DBI9 [cytoplasm] + 3.0899e-07 prot_C5DMI7 [cytoplasm] + 3.0899e-07 prot_C5DMW4 [cytoplasm] -> dihydrolipoamide [mitochondrion] + succinyl-CoA [mitochondrion]
   Genes: KGD2 [C5DMW4_LACTC] and LPD1 [C5DBI9_LACTC] and KGD1 [C5DMI7_LACTC]

19. glycine-cleavage complex (lipoamide) (No2)
   3.0899e-07 prot_C5DBI9 [cytoplasm] + pmet_r_0505 [mitochondrion] + 3.0899e-07 prot_C5DMI7 [cytoplasm] + 3.0899e-07 prot_C5DMW4 [cytoplasm] -> H+ [mitochondrion] + lipoamide [mitochondrion] + NADH [mitochondrion]
   Genes: KGD2 [C5DMW4_LACTC] and LPD1 [C5DBI9_LACTC] and KGD1 [C5DMI7_LACTC]

Genes: ERG10, ALD6, ALD4, ALD5, LYS9, UGA2, GCV3, GCV1, LPD1, GCV2, KGD2, KGD1, LYS1

Subsystem: Lysine degradation